EMBL GEMs Aquimarina latercula DSM 2041: Pentose phosphate pathway
Organism: Aquimarina latercula DSM 2041
11 reactions and 13 genes.
The model file names no subsystems; reactions are grouped by the subsystem or pathway that their identifiers have in BiGG, VMH, KEGG or MetaCyc, so a group may be only a fragment of its pathway.

- 6-Phospho-D-gluconate -> 2-Dehydro-3-deoxy-D-gluconate 6-phosphate + H2O in the cytosol. 6-phosphogluconate dehydratase (EC 4.2.1.12), encoded by WP_051336271.1.
- 2-Dehydro-3-deoxy-D-gluconate 6-phosphate -> Glyceraldehyde 3-phosphate + Pyruvate in the cytosol. 2-dehydro-3-deoxy-phosphogluconate aldolase (EC 4.1.2.55), encoded by WP_027392024.1 or WP_027393355.1.
- Glyceraldehyde 3-phosphate + Sedoheptulose 7-phosphate <-> D-Erythrose 4-phosphate + D-Fructose 6-phosphate in the cytosol. Transaldolase (EC 2.2.1.2), encoded by WP_027392833.1 or WP_027394036.1.
- Sedoheptulose 1,7-bisphosphate <-> Dihydroxyacetone phosphate + D-Erythrose 4-phosphate in the cytosol. Sedoheptulose 1,7-bisphosphate D-glyceraldehyde-3-phosphate-lyase (EC 4.1.2.13), encoded by WP_027395735.1.
- D-Erythrose 4-phosphate + D-Xylulose 5-phosphate <-> D-Fructose 6-phosphate + Glyceraldehyde 3-phosphate in the cytosol. Transketolase (EC 2.2.1.1), encoded by WP_027395610.1 and WP_027395611.1.
- Alpha-D-Ribose 5-phosphate + D-Xylulose 5-phosphate <-> Glyceraldehyde 3-phosphate + Sedoheptulose 7-phosphate in the cytosol. Transketolase (EC 2.2.1.1), encoded by WP_027395610.1 and WP_027395611.1.
- ATP + Sedoheptulose 7-phosphate -> ADP + H+ + Sedoheptulose 1,7-bisphosphate in the cytosol. Phosphofructokinase (s7p) (EC 2.7.1.11), encoded by WP_027392717.1 or WP_027395170.1.
- D-Glucose 6-phosphate <-> Beta D glucose 6 phosphate in the cytosol. Glucose 6 phosphate isomerase (EC 5.3.1.9), no gene assigned.
- 6-Phospho-D-gluconate + NADP+ -> CO2 + NADPH + D-Ribulose 5-phosphate in the cytosol. Phosphogluconate dehydrogenase (EC 1.1.1.44), encoded by WP_027391227.1.
- D-Ribulose 5-phosphate <-> D-Xylulose 5-phosphate in the cytosol. Ribulose 5-phosphate 3-epimerase (EC 5.1.3.1), encoded by WP_027395749.1.
- Alpha-D-Ribose 5-phosphate <-> D-Ribulose 5-phosphate in the cytosol. Ribose-5-phosphate isomerase (EC 5.3.1.6), encoded by WP_027394515.1.